Organism: Tychaedon coryphoeus. Proteins placed by automatic annotation (unreviewed entries).

Sub-pathway: hypotaurine from L-cysteine
Step 1 of 2: cysteine dioxygenase (EC 1.13.11.20). Genes: Cdo1 (CERCOR_R11360, A0A851RKM5)
  L-cysteine + O2 = 3-sulfino-L-alanine + H(+) [RHEA:20441]

Pathway: taurine biosynthesis (organosulfur biosynthesis) in Tychaedon coryphoeus.
